A KEGG organism pathway
Organism: Staphylococcus equorum (Prokaryotes > Bacteria > Bacilli > Staphylococcus)
Genes are placed on KEGG's reference pathway by orthology. The organism may not use every step.
Only part of this genome's gene assignments is listed here.

## Reaction sequence 1
Step 1: Chorismate <=> Isochorismate (R01717, EC 5.4.4.2). Catalysed by menaquinone-specific isochorismate synthase: SE1039_08010.
Step 2: Isochorismate => 2-Succinyl-5-enolpyruvyl-6-hydroxy-3-cyclohexene-1-carboxylate. Isochorismate + 2-Oxoglutarate <=> 2-Succinyl-5-enolpyruvyl-6-hydroxy-3-cyclohexene-1-carboxylate + CO2 (R08165, EC 2.2.1.9). Catalysed by 2-succinyl-5-enolpyruvyl-6-hydroxy-3-cyclohexene-1-carboxylate synthase: SE1039_08020.
Step 3: 2-Succinyl-5-enolpyruvyl-6-hydroxy-3-cyclohexene-1-carboxylate => (1R,6R)-6-Hydroxy-2-succinylcyclohexa-2,4-diene-1-carboxylate. 2-Succinyl-5-enolpyruvyl-6-hydroxy-3-cyclohexene-1-carboxylate <=> (1R,6R)-6-Hydroxy-2-succinylcyclohexa-2,4-diene-1-carboxylate + Pyruvate (R08166, EC 4.2.99.20). Catalysed by 2-succinyl-6-hydroxy-2,4-cyclohexadiene-1-carboxylate synthase: SE1039_08030.
Step 4: (1R,6R)-6-Hydroxy-2-succinylcyclohexa-2,4-diene-1-carboxylate => 2-Succinylbenzoate. 2-Succinylbenzoate + H2O <=> (1R,6R)-6-Hydroxy-2-succinylcyclohexa-2,4-diene-1-carboxylate (R04031, EC 4.2.1.113). Catalysed by o-succinylbenzoate synthase: SE1039_16110.
Step 5: 2-Succinylbenzoate => 2-Succinylbenzoyl-CoA. ATP + 2-Succinylbenzoate + CoA <=> AMP + Diphosphate + 2-Succinylbenzoyl-CoA (R04030, EC 6.2.1.26). Catalysed by o-succinylbenzoate---CoA ligase: SE1039_16120.
Step 6: 2-Succinylbenzoyl-CoA <=> 1,4-Dihydroxy-2-naphthoyl-CoA. 2-Succinylbenzoyl-CoA <=> 1,4-Dihydroxy-2-naphthoyl-CoA + H2O (R07263, EC 4.1.3.36). Catalysed by naphthoate synthase: SE1039_08040.
Step 7: 1,4-Dihydroxy-2-naphthoyl-CoA => 1,4-Dihydroxy-2-naphthoate. 1,4-Dihydroxy-2-naphthoyl-CoA + H2O <=> 1,4-Dihydroxy-2-naphthoate + CoA (R07262, EC 3.1.2.28). Catalysed by 1,4-dihydroxy-2-naphthoyl-CoA hydrolase: SE1039_07050.
Step 8: 1,4-Dihydroxy-2-naphthoate + all-trans-Polyprenyl diphosphate => Demethylmenaquinol. all-trans-Polyprenyl diphosphate + 1,4-Dihydroxy-2-naphthoate <=> Demethylmenaquinol + Diphosphate + CO2 (R10757, EC 2.5.1.74). Catalysed by 1,4-dihydroxy-2-naphthoate polyprenyltransferase: SE1039_08000.
Step 9: Demethylmenaquinol => Menaquinol. Demethylmenaquinol + S-Adenosyl-L-methionine <=> Menaquinol + S-Adenosyl-L-homocysteine (R09736, EC 2.1.1.163). Catalysed by demethylmenaquinone methyltransferase / 2-methoxy-6-polyprenyl-1,4-benzoquinol methylase: SE1039_13110.

## Further reactions
2-Methoxy-6-all-trans-polyprenyl-1,4-benzoquinol => 5-Methoxy-2-methyl-3-(all-trans-polyprenyl)benzene-1,4-diol. S-Adenosyl-L-methionine + 2-Methoxy-6-all-trans-polyprenyl-1,4-benzoquinol <=> S-Adenosyl-L-homocysteine + 5-Methoxy-2-methyl-3-(all-trans-polyprenyl)benzene-1,4-diol (R09737, EC 2.1.1.201). Catalysed by demethylmenaquinone methyltransferase / 2-methoxy-6-polyprenyl-1,4-benzoquinol methylase: SE1039_13110.
4-Hydroxy-3-polyprenylbenzoate => 2-Polyprenylphenol. 2-Polyprenylphenol + CO2 <=> 4-Hydroxy-3-polyprenylbenzoate (R04985, EC 4.1.1.98). Catalysed by flavin prenyltransferase: SE1039_12010.
2-Polyprenyl-6-methoxy-1,4-benzoquinone + S-Adenosyl-L-methionine <=> 2-Polyprenyl-3-methyl-6-methoxy-1,4-benzoquinone + S-Adenosyl-L-homocysteine (R08774). Catalysed by demethylmenaquinone methyltransferase / 2-methoxy-6-polyprenyl-1,4-benzoquinol methylase: SE1039_13110.

This pathway is Ubiquinone and other terpenoid-quinone biosynthesis - Staphylococcus equorum.
KEGG pathway seqo00130
Class: Metabolism > Metabolism of cofactors and vitamins

## Modules complete in this genome
Menaquinone biosynthesis, chorismate (+ polyprenyl-PP) => menaquinol (M00116)
